Organism: Leptospira kanakyensis. Proteins placed by automatic annotation (unreviewed entries).

Member: lipid IVA 3-deoxy-D-manno-octulosonic acid transferase (EC 2.4.99.12). Genes: EHQ18_06915 (A0A6N4QLP7)
  lipid IVA (E. coli) + CMP-3-deoxy-beta-D-manno-octulosonate = alpha-Kdo-(2->6)-lipid IVA (E. coli) + CMP + H(+) [RHEA:28066]

Pathway: LPS core biosynthesis (bacterial outer membrane biogenesis) in Leptospira kanakyensis.
